Amino sugar and nucleotide sugar metabolism - Shewanella oncorhynchi
KEGG pathway sog00520
Organism: Shewanella oncorhynchi (Prokaryotes > Bacteria > other Gammaproteobacteria > Shewanella)
Derived from the reference map by orthology, which does not show that the pathway is active here.
Class: Metabolism > Carbohydrate metabolism

## UDP-MurNAc biosynthesis, Fru-6P => UDP-MurNAc (module M00995, complete in this genome)
1) D-Fructose 6-phosphate => D-Glucosamine 6-phosphate. L-Glutamine + D-Fructose 6-phosphate <=> L-Glutamate + D-Glucosamine 6-phosphate (R00768, EC 2.6.1.16). Catalysed by glutamine---fructose-6-phosphate transaminase (isomerizing): RA178_16570, glmS (RA178_21995).
2) D-Glucosamine 6-phosphate <=> alpha-D-Glucosamine 1-phosphate. alpha-D-Glucosamine 1-phosphate <=> D-Glucosamine 6-phosphate (R02060, EC 5.4.2.10). Catalysed by phosphoglucosamine mutase: glmM (RA178_05375).
3) alpha-D-Glucosamine 1-phosphate => N-Acetyl-alpha-D-glucosamine 1-phosphate. Acetyl-CoA + alpha-D-Glucosamine 1-phosphate <=> CoA + N-Acetyl-alpha-D-glucosamine 1-phosphate (R05332, EC 2.3.1.157). Catalysed by bifunctional UDP-N-acetylglucosamine pyrophosphorylase / glucosamine-1-phosphate N-acetyltransferase: glmU (RA178_22015).
4) N-Acetyl-alpha-D-glucosamine 1-phosphate => UDP-N-acetyl-alpha-D-glucosamine. UTP + N-Acetyl-alpha-D-glucosamine 1-phosphate <=> Diphosphate + UDP-N-acetyl-alpha-D-glucosamine (R00416, EC 2.7.7.23). Catalysed by bifunctional UDP-N-acetylglucosamine pyrophosphorylase / glucosamine-1-phosphate N-acetyltransferase: glmU.
5) UDP-N-acetyl-alpha-D-glucosamine => UDP-N-acetyl-3-(1-carboxyvinyl)-D-glucosamine. Phosphoenolpyruvate + UDP-N-acetyl-alpha-D-glucosamine <=> UDP-N-acetyl-3-(1-carboxyvinyl)-D-glucosamine + Orthophosphate (R00660, EC 2.5.1.7). Catalysed by UDP-N-acetylglucosamine 1-carboxyvinyltransferase: murA (RA178_03420).
6) UDP-N-acetyl-3-(1-carboxyvinyl)-D-glucosamine => UDP-N-acetylmuramate. UDP-N-acetylmuramate + NAD+ <=> UDP-N-acetyl-3-(1-carboxyvinyl)-D-glucosamine + NADH + H+ (R03191, EC 1.3.1.98). Catalysed by UDP-N-acetylmuramate dehydrogenase: murB (RA178_00990). Alternatively: UDP-N-acetylmuramate + NADP+ <=> UDP-N-acetyl-3-(1-carboxyvinyl)-D-glucosamine + NADPH + H+ (R03192, EC 1.3.1.98). Catalysed by UDP-N-acetylmuramate dehydrogenase: murB.

## UDP-MurNAc biosynthesis, anhMurNAc => UDP-MurNAc (module M00996, complete in this genome)
1) 1,6-Anhydro-N-acetyl-beta-muramate => N-Acetylmuramic acid 6-phosphate. ATP + 1,6-Anhydro-N-acetyl-beta-muramate + H2O <=> ADP + N-Acetylmuramic acid 6-phosphate (R12755, EC 2.7.1.170). Catalysed by anhydro-N-acetylmuramic acid kinase: RA178_16310.
2) N-Acetylmuramic acid 6-phosphate => N-Acetylmuramate. N-Acetylmuramic acid 6-phosphate + H2O <=> N-Acetylmuramate + Orthophosphate (R11785, EC 3.1.3.105). Catalysed by N-acetyl-D-muramate 6-phosphate phosphatase: RA178_11105.
3) N-Acetylmuramate => N-Acetylmuramic acid alpha-1-phosphate. N-Acetylmuramate + ATP <=> N-Acetylmuramic acid alpha-1-phosphate + ADP (R11024, EC 2.7.1.221). Catalysed by N-acetylmuramate 1-kinase: RA178_17075.
4) N-Acetylmuramic acid alpha-1-phosphate => UDP-N-acetylmuramate. N-Acetylmuramic acid alpha-1-phosphate + UTP <=> UDP-N-acetylmuramate + Diphosphate (R11025, EC 2.7.7.99). Catalysed by N-acetyl-alpha-D-muramate 1-phosphate uridylyltransferase: RA178_17070.

## UDP-Glc biosynthesis, Glc => UDP-Glc (module M00549, complete in this genome)
1) alpha-D-Glucose => alpha-D-Glucose 6-phosphate. ATP + alpha-D-Glucose <=> ADP + alpha-D-Glucose 6-phosphate (R01786, EC 2.7.1.2). Catalysed by glucokinase: RA178_15375.
2) alpha-D-Glucose 6-phosphate <=> D-Glucose 1-phosphate. D-Glucose 1-phosphate <=> alpha-D-Glucose 6-phosphate (R00959, EC 5.4.2.2). Catalysed by phosphoglucomutase: pgm (RA178_11770).
3) D-Glucose 1-phosphate <=> UDP-glucose. UTP + D-Glucose 1-phosphate <=> Diphosphate + UDP-glucose (R00289, EC 2.7.7.9). Catalysed by UTP--glucose-1-phosphate uridylyltransferase: galU (RA178_14980).

## UDP-GlcA/GalA biosynthesis, UDP-Glc => UDP-GlcA => UDP-GalA (module M00999, complete in this genome)
1) UDP-glucose => UDP-glucuronate. UDP-glucose + H2O + 2 NAD+ <=> UDP-glucuronate + 2 NADH + 2 H+ (R00286, EC 1.1.1.22). Catalysed by UDPglucose 6-dehydrogenase: RA178_07570.
2) UDP-glucuronate <=> UDP-D-galacturonate (R01385, EC 5.1.3.6). Catalysed by UDP-glucuronate 4-epimerase: RA178_07565, RA178_07575.

## Further reactions
  D-Mannose 6-phosphate <=> D-Mannose 1-phosphate (R01818, EC 5.4.2.8). Catalysed by phosphomannomutase: RA178_14615.
  alpha-D-Galactose => alpha-D-Galactose 1-phosphate. ATP + alpha-D-Galactose <=> ADP + alpha-D-Galactose 1-phosphate (R01092, EC 2.7.1.6). Catalysed by galactokinase: galK (RA178_03120).
  UDP-glucose <=> UDP-alpha-D-galactose (R00291, EC 5.1.3.2). Catalysed by UDP-glucose 4-epimerase: galE (RA178_14985).
  Chitin => N-Acetyl-D-glucosamine. Chitin + H2O <=> N-Acetyl-D-glucosamine + Chitin (R01206, EC 3.2.1.14). Catalysed by chitinase: RA178_06510.
  N-Acetyl-D-glucosamine 6-phosphate => D-Glucosamine 6-phosphate. N-Acetyl-D-glucosamine 6-phosphate + H2O <=> D-Glucosamine 6-phosphate + Acetate (R02059, EC 3.5.1.25). Catalysed by N-acetylglucosamine-6-phosphate deacetylase: nagA (RA178_16565).
  N-Acetyl-D-glucosamine => N-Acetyl-D-glucosamine 6-phosphate. Protein N(pi)-phospho-L-histidine + N-Acetyl-D-glucosamine <=> Protein histidine + N-Acetyl-D-glucosamine 6-phosphate (R05199, EC 2.7.1.193). Catalysed by sugar PTS system EIIA component: crr (RA178_10690).
  N-Acetyl-D-glucosamine => N-Acetyl-alpha-D-glucosamine 1-phosphate. N-Acetyl-D-glucosamine + ATP <=> N-Acetyl-alpha-D-glucosamine 1-phosphate + ADP (R08968, EC 2.7.1.162, 2.7.1.-). Catalysed by N-acetylmuramate 1-kinase: RA178_17075.
  D-Glucosamine => D-Glucosamine 6-phosphate. ATP + D-Glucosamine <=> ADP + D-Glucosamine 6-phosphate (R01961, EC 2.7.1.8). Catalysed by glucosamine kinase: RA178_16575.
  Chitin => Chitobiose. Chitin + H2O <=> Chitobiose + Chitin (R02334, EC 3.2.1.14). Catalysed by chitinase: RA178_06510.
  Chitobiose => N-Acetyl-D-glucosamine. Chitobiose + H2O <=> 2 N-Acetyl-D-glucosamine (R00022, EC 3.2.1.52). Catalysed by beta-N-acetylhexosaminidase: nagZ (RA178_10800); hexosaminidase: RA178_15380, RA178_16580.
  N-Acetylmuramate => N-Acetylmuramic acid 6-phosphate. N-Acetylmuramate + Protein N(pi)-phospho-L-histidine <=> N-Acetylmuramic acid 6-phosphate + Protein histidine (R08559, EC 2.7.1.192). Catalysed by sugar PTS system EIIA component: crr.
  alpha-D-Glucose 6-phosphate <=> beta-D-Fructose 6-phosphate (R02740, EC 5.3.1.9). Catalysed by glucose-6-phosphate isomerase: pgi (RA178_16745).
  alpha-D-Glucose 6-phosphate <=> D-Fructose 6-phosphate (R13199, EC 5.3.1.9). Catalysed by glucose-6-phosphate isomerase: pgi.
  D-Glucose 1-phosphate <=> ADP-glucose. ATP + D-Glucose 1-phosphate <=> Diphosphate + ADP-glucose (R00948, EC 2.7.7.27). Catalysed by glucose-1-phosphate adenylyltransferase: glgC (RA178_15750).
  D-Glucose 1-phosphate => dTDP-glucose. dTTP + D-Glucose 1-phosphate <=> Diphosphate + dTDP-glucose (R02328, EC 2.7.7.24). Catalysed by glucose-1-phosphate thymidylyltransferase: rfbA (RA178_07515).
  D-Fructose => D-Fructose 6-phosphate. ATP + D-Fructose <=> ADP + D-Fructose 6-phosphate (R00760, EC 2.7.1.4). Catalysed by fructokinase: RA178_00365, mak (RA178_15020), mak (RA178_16440).
  D-Glucose => alpha-D-Glucose 6-phosphate. Protein N(pi)-phospho-L-histidine + D-Glucose <=> Protein histidine + alpha-D-Glucose 6-phosphate (R02738, EC 2.7.1.199). Catalysed by sugar PTS system EIIA component: crr; glucose PTS system EIICB or EIICBA component: RA178_15175.

## Compounds on the reference map, across all species
UDP-glucose; D-Glucose; UDP-N-acetyl-alpha-D-glucosamine; UDP-alpha-D-galactose; D-Fructose 6-phosphate; D-Fructose; GDP-mannose; D-Glucose 1-phosphate; CMP-N-acetylneuraminate; N-Acetyl-D-glucosamine; D-Mannose; UDP-glucuronate; D-Xylose; UDP-D-xylose; D-Glucuronate; UDP-N-acetyl-D-galactosamine; D-Arabinose; L-Arabinose; alpha-D-Glucose; N-Acetylneuraminate; D-Mannose 6-phosphate; GDP-L-fucose; D-Glucosamine; D-Galacturonate; D-Glucosamine 6-phosphate; N-Acetyl-D-glucosamine 6-phosphate; GDP-glucose; alpha-D-Galactose 1-phosphate; Chitin; ADP-glucose; CDP-glucose; UDP-D-galacturonate; D-Mannose 1-phosphate; N-Acetyl-D-mannosamine; alpha-D-Glucose 6-phosphate; Pectin; Chitosan; UDP-L-arabinose; GDP-D-mannuronate; alpha-D-Galactose; Ferricytochrome b5; Ferrocytochrome b5; L-Fucose; UDP-N-acetylmuramate; N-Acetyl-D-galactosamine; UDP-N-acetyl-D-mannosamine; CDP-4-dehydro-6-deoxy-D-glucose; GDP-4-dehydro-6-deoxy-D-mannose; UDP-apiose; Chitobiose; CDP-abequose; UDP-L-rhamnose; GDP-L-galactose; 1,4-beta-D-Xylan; Arabinan; N-Acetylmuramate; GDP-6-deoxy-D-talose; L-Fucose 1-phosphate; GDP-6-deoxy-D-mannose; N-Glycoloyl-neuraminate; CDP-3,6-dideoxy-D-glucose; CDP-3,6-dideoxy-D-mannose; CMP-N-glycoloylneuraminate; UDP-alpha-D-galactofuranose; beta-L-Arabinose 1-phosphate; 1-Phospho-alpha-D-galacturonate; UDP-4-dehydro-6-deoxy-D-glucose; N-Acetyl-D-mannosamine 6-phosphate; CDP-4-dehydro-3,6-dideoxy-D-glucose; N-Acetyl-alpha-D-glucosamine 1-phosphate; UDP-N-acetyl-2-amino-2-deoxy-D-glucuronate; UDP-2-acetamido-4-dehydro-2,6-dideoxyglucose; UDP-2-acetamido-4-amino-2,4,6-trideoxy-alpha-D-glucose; UDP-N-acetyl-3-(1-carboxyvinyl)-D-glucosamine; D-Glucuronate 1-phosphate; D-Glucosaminide; alpha-D-Glucosamine 1-phosphate; UDP-N-acetyl-D-mannosaminouronate; N-Acetylneuraminate 9-phosphate; D-Galactosamine 6-phosphate; UDP-6-sulfoquinovose; UDP-N-acetyl-D-galactosaminuronic acid; GDP-L-gulose; UDP-L-Ara4N; UDP-L-Ara4FN; UDP-L-Ara4O; Undecaprenyl phosphate alpha-L-Ara4FN; Undecaprenyl phosphate alpha-L-Ara4N; alpha-D-Arabinopyranose 1-phosphate; N-Acetylmuramic acid 6-phosphate; GDP-D-arabinopyranose; CDP-4-dehydro-3,6-dideoxy-D-glucose epimer; CDP-ascarylose; UDP-4-keto-rhamnose; N-Acetyl-alpha-D-galactosamine 1-phosphate; UDP-L-arabinofuranose; UDP-2,3-diacetamido-2,3-dideoxy-alpha-D-glucuronate; UDP-2,3-diacetamido-2,3-dideoxy-alpha-D-mannuronate; 1,6-Anhydro-N-acetyl-beta-muramate; UDP-2-acetamido-2,6-dideoxy-beta-L-arabino-hexos-4-ulose; UDP-4-amino-4,6-dideoxy-N-acetyl-beta-L-altrosamine; UDP-2,4-bis(acetamido)-2,4,6-trideoxy-beta-L-altropyranose; 2,4-Bis(acetamido)-2,4,6-trideoxy-beta-L-altropyranose; Pseudaminic acid; CMP-pseudaminic acid; UDP-N,N'-diacetylbacillosamine; UDP-2-acetamido-3-amino-2,3-dideoxy-alpha-D-glucuronate; UDP-2-acetamido-2-deoxy-alpha-D-ribo-hex-3-uluronate; N,N'-Diacetyllegionaminate; CMP-N,N'-diacetyllegionaminate; 2,4-Diacetamido-2,4,6-trideoxy-D-mannopyranose; GDP-4-amino-4,6-dideoxy-alpha-D-mannose; GDP-4-acetamido-4,6-dideoxy-alpha-D-mannose; 3-Deoxy-D-glycero-D-galacto-non-2-ulopyranosonate; N-Acetylmuramic acid alpha-1-phosphate; 3-Deoxy-D-glycero-D-galacto-non-2-ulopyranosonate 9-phosphate; CMP-3-deoxy-D-glycero-D-galacto-non-2-ulopyranosonate; alpha-D-Galactosamine 1-phosphate

## Modules complete in this genome
  UDP-Glc biosynthesis, Glc => UDP-Glc (M00549)
  UDP-GlcNAc biosynthesis, prokaryotes, Fru-6P => UDP-GlcNAc (M00909)
  UDP-MurNAc biosynthesis, Fru-6P => UDP-MurNAc (M00995)
  UDP-GlcA/GalA biosynthesis, UDP-Glc => UDP-GlcA => UDP-GalA (M00999)
  UDP-MurNAc biosynthesis, anhMurNAc => UDP-MurNAc (M00996)

## Related pathways
  Glycolysis / Gluconeogenesis; Pentose and glucuronate interconversions; Fructose and mannose metabolism; Galactose metabolism; Ascorbate and aldarate metabolism; Starch and sucrose metabolism; Polyketide sugar unit biosynthesis; Acarbose and validamycin biosynthesis; Lipopolysaccharide biosynthesis; Peptidoglycan biosynthesis
